KBase model GCF_000350305.1, a genome-scale metabolic model of Thermoplasmatales archaeon BRNA1: subsystems with one or two reactions
The model file names no subsystems; reactions are grouped by the subsystem or pathway that their identifiers have in BiGG, VMH, KEGG or MetaCyc, so a group may be only a fragment of its pathway.

Pentose and glucuronate interconversions
1. UDP-glucose:NAD+ 6-oxidoreductase, EC 1.1.1.22
   H2O + 2 NAD + UDP-glucose <-> 2 NADH + 3 H+ + UDPglucuronate  (cytosol)
   Genes: TALC_RS00405

(aminomethyl)phosphonate degradation
1. diphosphate phosphohydrolase, EC 3.6.1.1
   H2O + PPi -> 2 Phosphate + H+  (cytosol)
   Genes: TALC_RS04415

Transport, extracellular
1. Na+/Proline-L symporter
   L-Proline [extracellular space] + Na+ [extracellular space] <-> L-Proline [cytosol] + Na+ [cytosol]
   Genes: TALC_RS07755 and TALC_RS06530
2. calcium transport in/out via proton antiporter, EC 2.A.19.-.-
   Ca2+ [extracellular space] + H+ [cytosol] -> Ca2+ [cytosol] + H+ [extracellular space]

Cysteine Metabolism
1. O3-acetyl-L-serine:thiosulfate 2-amino-2-carboxyethyltransferase (reducing, L-cysteine-forming), EC 2.5.1.47, 2.5.1.49
   H2S2O3 + O-Acetyl-L-serine + trdrd -> Acetate + H+ + Sulfite + L-Cysteine + trdox  (cytosol)
   Genes: TALC_RS03130 and TALC_RS07040

Oxidative Phosphorylation
1. NADH dehydrogenase (menaquinone-8 & 0 protons), EC 1.6.5.3
   NADH + H+ + Menaquinone 8 -> NAD + Menaquinol 8  (cytosol)
   Genes: TALC_RS06440
2. quinone reductase, EC 1.6.5.2, 1.6.5.3
   NADH + H+ + 2-Demethylmenaquinone 8 -> NAD + 2-Demethylmenaquinol 8  (cytosol)
   Genes: TALC_RS06440

Transport, Vacuolar
1. H2Ot5
   H2O [cytosol] -> H2O [extracellular space]

Inositol phosphate metabolism
1. 1D-myo-Inositol 1-phosphate phosphohydrolase, EC 3.1.3.25
   H2O + Inositol 1-phosphate -> Phosphate + L-Inositol  (cytosol)
   Genes: TALC_RS07175
2. 1D-myo-Inositol 4-phosphate phosphohydrolase, EC 3.1.3.25
   H2O + Inositol 4-phosphate -> Phosphate + L-Inositol  (cytosol)
   Genes: TALC_RS07175

Purine and Pyrimidine Biosynthesis
1. dihydroorotic acid (menaquinone-8), EC 1.3.3.1
   S-Dihydroorotate + Menaquinone 8 -> Orotate + Menaquinol 8  (cytosol)
   Genes: TALC_RS04845 and TALC_RS04850

Fatty Acid Degradation
1. Acetyl-CoA:acetyl-CoA C-acetyltransferase, EC 2.3.1.9
   2 Acetyl-CoA <-> CoA + Acetoacetyl-CoA  (cytosol)
   Genes: TALC_RS07590 or TALC_RS07590
2. Fatty acid oxidation (double bond on odd num. carbon), peroxisomal
   8 NADH + 9 Acetyl-CoA + 7 H2O2 + 9 H+ -> 8 H2O + 8 NAD + 7 O2 + 8 CoA + Octadecenoyl-CoA  (cytosol)

Synthesis and degradation of ketone bodies
1. acetyl-CoA:acetoacetyl-CoA C-acetyltransferase (thioester-hydrolysing, carboxymethyl-forming), EC 2.3.3.10, 4.1.3.5
   H2O + Acetyl-CoA + Acetoacetyl-CoA -> CoA + H+ + HMG-CoA  (cytosol)
   Genes: TALC_RS02850

superpathway of chorismate metabolism
1. GTP 7,8-8,9-dihydrolase, EC 3.5.4.16
   H2O + GTP -> Formate + H+ + 7,8-Dihydroneopterin 3'-triphosphate  (cytosol)
   Genes: TALC_RS06450
2. 1,4-dihydroxy-2-naphthoate octaprenyltransferase, EC 2.5.1.74
   1-4-Dihydroxy-2-naphthoate + Farnesylfarnesylgeraniol -> CO2 + PPi + 2-Demethylmenaquinol 8  (cytosol)

Lysine degradation
1. 6-Amino-2-oxohexanoate cyclation
   2-Oxo-6-aminocaproate -> H2O + H+ + delta1-Piperideine-2-carboxylate  (cytosol)

Galactose metabolism
1. UDPglucose 4-epimerase, EC 5.1.3.2
   UDP-glucose <-> UDP-galactose  (cytosol)
   Genes: TALC_RS00455 and TALC_RS00480
2. UDP-D-galactopyranose furanomutase, EC 5.4.99.9
   UDP-galactose <-> UDP-D-galacto-1,4-furanose  (cytosol)
   Genes: TALC_RS00485

Oxidoreduction of electron transfer metabolites
1. NADH dehydrogenase (ubiquinone-8 & 3.5 protons), EC 1.6.5.3
   NADH [cytosol] + 4.5 H+ [cytosol] + Ubiquinone-8 [cytosol] <-> NAD [cytosol] + 3.5 H+ [extracellular space] + Ubiquinol-8 [cytosol]
   Genes: TALC_RS01055 and TALC_RS01040 and TALC_RS01020 and TALC_RS01045 and TALC_RS01005 and TALC_RS01050 and TALC_RS01015

rubber biosynthesis
1. Farnesyl diphosphate:Isopentenyl diphosphate farnesyl cistransferase, EC 2.5.1.-
   Isopentenyldiphosphate + Farnesyldiphosphate -> PPi + H+ + trans,trans,cis-Geranylgeranyl diphosphate  (cytosol)
   Genes: TALC_RS00985

Glutathione metabolism
1. L-cysteinylglycine dipeptidase, EC 3.4.11.1, 3.4.11.2, 3.4.11.23
   H2O + Cys-Gly <-> Glycine + L-Cysteine  (cytosol)
   Genes: TALC_RS02050 or TALC_RS06795
2. glutathione gamma-glutamylaminopeptidase, EC 2.3.2.2, 3.4.19.13
   L-Glutamate + Cys-Gly -> H2O + GSH  (cytosol)

adenosylcobalamin biosynthesis II (aerobic)
1. S-adenosyl-L-methionine:uroporphyrinogen-III C-methyltransferase, EC 2.1.1.107
   S-Adenosyl-L-methionine + UroporphyrinogenIII <-> S-Adenosyl-homocysteine + H+ + Precorrin 1  (cytosol)
   Genes: TALC_RS05810
2. S-adenosyl-L-methionine:precorrin-1 C-methyltransferase, EC 2.1.1.107
   S-Adenosyl-L-methionine + Precorrin 1 <-> S-Adenosyl-homocysteine + Precorrin 2  (cytosol)
   Genes: TALC_RS05810

Butanoate metabolism
1. Acetoacetate:CoA ligase (AMP-forming), EC 6.2.1.16
   ATP + CoA + Acetoacetate -> PPi + AMP + H+ + Acetoacetyl-CoA  (cytosol)
   Genes: TALC_RS01695

Starch and sucrose metabolism
1. CTP:alpha-D-glucose-1-phosphate cytidylyltransferase, EC 2.7.7.33
   CTP + Glucose-1-phosphate <-> PPi + CDP-glucose  (cytosol)
   Genes: TALC_RS00500

superpathway of methylglyoxal degradation
1. D-lactate dehydrogenase, EC 1.1.-.-, 1.1.2.4, 1.1.5.-
   D-Lactate + Ubiquinone-8 -> Pyruvate + Ubiquinol-8  (cytosol)
   Genes: TALC_RS05840

aerobic respiration I (cytochrome c)
1. dihydronicotinamide adenine dinucleotide-coenzyme Q reductase, EC 1.6.5.2, 1.6.5.3, 1.6.5.9
   NADH + H+ + Ubiquinone-8 -> NAD + Ubiquinol-8  (cytosol)
   Genes: TALC_RS06440

Phenylalanine metabolism
1. 4-hydroxy-2-oxopentanoate pyruvate-lyase (acetaldehyde-forming), EC 4.1.3.39
   Pyruvate + Acetaldehyde <-> 4-Hydroxy-2-oxovalerate  (cytosol)
   Genes: TALC_RS00465
2. L-Phenylalanine:2-oxoglutarate aminotransferase, EC 2.6.1.1, 2.6.1.5, 2.6.1.57
   2-Oxoglutarate + L-Phenylalanine <-> L-Glutamate + Phenylpyruvate  (cytosol)
   Genes: TALC_RS02645

Carbon fixation in photosynthetic organisms
1. D-Fructose 6-phosphate:D-glyceraldehyde-3-phosphate glycolaldehyde transferase, EC 2.2.1.1
   D-fructose-6-phosphate + Glyceraldehyde3-phosphate <-> D-Xylulose5-phosphate + D-Erythrose4-phosphate  (cytosol)
   Genes: TALC_RS00925 or TALC_RS00920
2. D-fructose-6-phosphate D-erythrose-4-phosphate-lyase (adding phosphate; acetyl-phosphate-forming), EC 4.1.2.22
   Phosphate + D-fructose-6-phosphate -> H2O + Acetylphosphate + D-Erythrose4-phosphate  (cytosol)

Phosphonate and phosphinate metabolism
1. (2-Aminoethyl)phosphonate:pyruvate aminotransferase, EC 2.6.1.37
   Pyruvate + Ciliatine <-> L-Alanine + Phosphonoacetaldehyde  (cytosol)
   Genes: TALC_RS00380

beta-Alanine metabolism
1. L-aspartate 1-carboxy-lyase (beta-alanine-forming), EC 4.1.1.11, 4.1.1.15
   L-Aspartate + H+ -> CO2 + beta-Alanine  (cytosol)
   Genes: TALC_RS05680
2. 3-aminopropanal:NAD+ oxidoreductase, EC 1.2.1.-, 1.2.1.19, 1.2.1.3
   NADH + 2 H+ + beta-Alanine <-> H2O + NAD + 3-Aminopropanal  (cytosol)
   Genes: TALC_RS05770

long-chain fatty acid activation
1. acyl-coenzyme A ligase, EC 6.2.1.3
   ATP + CoA + ocdca <-> PPi + AMP + H+ + strcoa  (cytosol)
   Genes: TALC_RS01695
2. acyl-coenzyme A ligase, EC 6.2.1.3
   ATP + CoA + Myristic acid -> PPi + AMP + H+ + Myristoyl-CoA  (cytosol)
   Genes: TALC_RS01695

Central Metabolism
1. 2-oxoglutarate synthase (rev), EC 1.2.7.3
   CO2 + H+ + Succinyl-CoA + Reducedferredoxin <-> CoA + 2-Oxoglutarate + Oxidizedferredoxin  (cytosol)
   Genes: TALC_RS01675 or TALC_RS01665 or TALC_RS01670

Glycerolipid metabolism
1. Glycerol:NAD+ oxidoreductase, EC 1.1.1.-, 1.1.1.1, 1.1.1.21
   NAD + Glycerol <-> NADH + H+ + D-Glyceraldehyde  (cytosol)
   Genes: TALC_RS02600
2. D-Glyceraldehyde:NAD+ oxidoreductase, EC 1.2.1.3
   H2O + NAD + D-Glyceraldehyde -> NADH + 2 H+ + Glycerate  (cytosol)
   Genes: TALC_RS05770

Channel-type facilitator
1. potassium transport out via proton antiport, EC 2.A.37.-.-
   H+ [extracellular space] + K+ [cytosol] <-> H+ [cytosol] + K+ [extracellular space]
   Genes: TALC_RS04865

Nucleotide Metabolism
1. adenylate kinase (Inorganic triphosphate)
   AMP + Triphosphate <-> ADP + PPi  (cytosol)
   Genes: TALC_RS06195

superpathway of histidine, purine, and pyrimidine biosynthesis
1. (S)-dihydroorotate:quinone oxidoreductase, EC 1.3.3.1, 1.3.5.2
   S-Dihydroorotate + Ubiquinone-8 -> Orotate + Ubiquinol-8  (cytosol)
   Genes: TALC_RS04845 and TALC_RS04850

Fatty acid activation
1. fatty-acid--CoA ligase (octadecenoate)
   ATP + CoA + octadecenoate <-> PPi + AMP + Octadecenoyl-CoA  (cytosol)
   Genes: TALC_RS01695

D-Alanine metabolism
1. D-AlanineD-Alanine ligase (ADP-forming), EC 6.3.2.4
   ATP + 2 D-Alanine -> ADP + Phosphate + H+ + Ala-Ala  (cytosol)

Pyridoxine Metabolism
1. pyridoxal oxidase
   2 H2O + 0.5 O2 + NH3 + Pyridoxal -> 2 H2O2 + PM  (cytosol)

Cell Envelope Biosynthesis
1. fatty-acyl-ACP hydrolase, EC 3.1.2.14
   ACP + hexadecenoate -> H2O + Hexadecenoyl-ACP  (cytosol)

Fatty acid synthesis
1. Fatty acid biosynthesis (n-C18:0)
   8 H2O + 16 NADP + 7 CO2 + 7 ACP + Octadecanoyl-ACP -> 16 NADPH + 15 H+ + Acetoacetyl-ACP + 7 Malonyl-acyl-carrierprotein-  (cytosol)

Threonine and Lysine Metabolism
1. diaminopimelate dehydrogenase
   NADPH + NH3 + 2 H+ + tetrahydrodipicolinate -> NADP + meso-2,6-Diaminopimelate  (cytosol)

Toluene degradation
1. 4-hydroxybenzaldehyde:NAD+ oxidoreductase, EC 1.2.1.28, 1.2.1.64
   H2O + NAD + p-Hydroxybenzaldehyde -> NADH + 2 H+ + 4-Hydroxybenzoate  (cytosol)

Teichoic acid biosynthesis
1. trans-hexaprenyltranstransferase, EC 2.5.1.-, 2.5.1.30
   Isopentenyldiphosphate + all-trans-Hexaprenyl diphosphate -> PPi + H+ + all-trans-Heptaprenyl diphosphate  (cytosol)

Fatty Acid Metabolism
1. Fatty acid oxidation (n-C16:1)
   7 NADH + PPi + AMP + 8 Acetyl-CoA + 2 H+ + 6 FADH2 -> 7 H2O + ATP + 7 NAD + 8 CoA + 6 FAD + hexadecenoate  (cytosol)
2. stearoyl-CoA desaturase (n-C18:0CoA -> n-C18:1CoA)
   2 H2O + NADP + Octadecenoyl-CoA -> NADPH + O2 + 2 H+ + strcoa  (cytosol)

Valine, leucine, and isoleucine metabolism
1. 3-isopropylmalate dehydrogenase
   NAD + 2-Isopropylmalate -> NADH + CO2 + 4MOP  (cytosol)

Lipid A-core biosynthesis (E. coli K-12)
1. heptosyltransferase I (LPS core synthesis), EC 2.4.-.-
   3 H+ + kdo2-lipid a + ADP-L-glycero-D-manno-heptose -> ADP + heptosyl-kdo2-lipidA  (cytosol)
2. heptosyltransferase II (LPS core synthesis), EC 2.-.-.-
   ADP-L-glycero-D-manno-heptose + heptosyl-kdo2-lipidA -> ADP + heptosyl-heptosyl-kdo2-lipidA  (cytosol)

hydrogen oxidation III (anaerobic, NADP)
1. hydrogen:NADP+ oxidoreductase, EC 1.12.1.3
   NADPH + H+ -> NADP + H2  (cytosol)

Sulfur metabolism
1. Sulfite:ferricytochrome-c oxidoreductase, EC 1.8.2.1
   Sulfate + 3 H+ + 2 Cytochrome c2+ -> H2O + Sulfite + 2 Cytochrome c3+  (cytosol)

Caffeine metabolism
1. rxn07759, EC 1.13.12.-
   H2O + NAD + Formaldehyde + XAN -> NADH + O2 + H+ + 1-Methylxanthine  (cytosol)
2. rxn07766, EC 1.13.12.-
   H2O + NADP + Formaldehyde + 1-Methylxanthine -> NADPH + O2 + H+ + Theophylline  (cytosol)

superpathway of (Kdo)2-lipid A biosynthesis
1. D-arabinose-5-phosphate aldose-ketose-isomerase, EC 5.3.1.13
   D-Ribulose5-phosphate -> D-Arabinose5-phosphate  (cytosol)

L-leucine degradation I
1. 4-methyl-2-oxopentanoate:NAD+ oxidoreductase (CoA-mehtylpropanoylating), EC 1.2.1.25
   NAD + CoA + 4MOP -> NADH + CO2 + Isovaleryl-CoA  (cytosol)

Citric Acid Cycle
1. fumarate reductase, EC 1.3.99.1
   Fumarate + 2-Demethylmenaquinol 8 -> Succinate + 2-Demethylmenaquinone 8  (cytosol)

Cell wall biosynthesis
1. Tag O reaction for initiation of teichoic acid
   Phosphate + 2 H+ + UMP + N-Acetyl-D-glucosamine -> 2 H2O + UDP-N-acetylglucosamine  (cytosol)

Taurine and hypotaurine metabolism
1. acetyl-CoA:phosphate acetyltransferase, EC 2.3.1.8
   CoA + Acetylphosphate -> Phosphate + Acetyl-CoA  (cytosol)

UTP and CTP dephosphorylation II
1. ATP diphosphohydrolase (phosphate-forming), EC 3.6.1.5
   2 Phosphate + 3 H+ + UMP -> 2 H2O + UTP  (cytosol)

L-lysine biosynthesis I
1. L-Aspartate-4-semialdehyde hydro-lyase (adding pyruvate and cyclizing), EC 4.2.1.52
   Pyruvate + L-Aspartate4-semialdehyde -> 2 H2O + H+ + Dihydrodipicolinate  (cytosol)

L-isoleucine degradation I
1. (S)-3-methyl-2-oxopentanoate:NAD+ 2-oxidoreductase (CoA-methylbutanoylating), EC 1.2.1.-, 1.2.1.25
   NAD + CoA + 3MOP -> NADH + CO2 + 2-Methylbutyryl-CoA  (cytosol)